Organism: Punica granatum
Source: MapMan bin assignment (PLAZA 5.0)

Genes assigned to this bin (1):
- PGR044G1537

MapMan bin: RNA biosynthesis > RNA polymerase II-dependent transcription > transcription elongation > ELONGATOR transcription elongation complex > component ELP1
Identifier: 15.3.5.2.1
Parent bin: RNA biosynthesis > RNA polymerase II-dependent transcription > transcription elongation > ELONGATOR transcription elongation complex
